Peptidoglycan biosynthesis in Pseudodesulfovibrio hydrargyri

Class: Cell wall biogenesis. Proteins placed by automatic annotation (unreviewed entries).

Member: D-alanine--D-alanine ligase (EC 6.3.2.4). Genes: ddl (BerOc1_03151, A0A1J5MXF6)
  2 D-alanine + ATP = D-alanyl-D-alanine + ADP + phosphate + H(+) [RHEA:11224]
Member: UDP-N-acetylmuramate dehydrogenase (EC 1.3.1.98). Genes: murB (BerOc1_01208, A0A1J5N0W6)
  UDP-N-acetyl-alpha-D-muramate + NADP(+) = UDP-N-acetyl-3-O-(1-carboxyvinyl)-alpha-D-glucosamine + NADPH + H(+) [RHEA:12248]
Member: glutamate racemase (EC 5.1.1.3). Genes: murI (BerOc1_01713, A0A1J5MVG4)
  L-glutamate = D-glutamate [RHEA:12813]
Member: UDP-N-acetylmuramoyl-L-alanine--D-glutamate ligase (EC 6.3.2.9). Genes: murD (BerOc1_01204, A0A1J5N7J9)
  UDP-N-acetyl-alpha-D-muramoyl-L-alanine + D-glutamate + ATP = UDP-N-acetyl-alpha-D-muramoyl-L-alanyl-D-glutamate + ADP + phosphate + H(+) [RHEA:16429]
Member: UDP-N-acetylglucosamine 1-carboxyvinyltransferase (EC 2.5.1.7). Genes: murA (BerOc1_00477, A0A1J5NB08)
  phosphoenolpyruvate + UDP-N-acetyl-alpha-D-glucosamine = UDP-N-acetyl-3-O-(1-carboxyvinyl)-alpha-D-glucosamine + phosphate [RHEA:18681]
Member: UDP-N-acetylmuramate--L-alanine ligase (EC 6.3.2.8). Genes: murC (BerOc1_01207, A0A1J5MTE9)
  UDP-N-acetyl-alpha-D-muramate + L-alanine + ATP = UDP-N-acetyl-alpha-D-muramoyl-L-alanine + ADP + phosphate + H(+) [RHEA:23372]
Member: UDP-N-acetylmuramoyl-L-alanyl-D-glutamate--2,6-diaminopimelate ligase (EC 6.3.2.13). Genes: murE (BerOc1_01201, A0A1J5MTT5)
  UDP-N-acetyl-alpha-D-muramoyl-L-alanyl-D-glutamate + meso-2,6-diaminopimelate + ATP = UDP-N-acetyl-alpha-D-muramoyl-L-alanyl-gamma-D-glutamyl-meso-2,6-diaminopimelate + ADP + phosphate + H(+) [RHEA:23676]
Member: peptidoglycan glycosyltransferase (EC 2.4.99.28). Genes: mrdB (BerOc1_02184, A0A1J5MUE7), mrcA (BerOc1_00463, A0A1J5N153)
  [GlcNAc-(1->4)-Mur2Ac(oyl-L-Ala-gamma-D-Glu-L-Lys-D-Ala-D-Ala)](n)-di-trans,octa-cis-undecaprenyl diphosphate + beta-D-GlcNAc-(1->4)-Mur2Ac(oyl-L-Ala-gamma-D-Glu-L-Lys-D-Ala-D-Ala)-di-trans,octa-cis-undecaprenyl diphosphate = [GlcNAc-(1->4)-Mur2Ac(oyl-L-Ala-gamma-D-Glu-L-Lys-D-Ala-D-Ala)](n+1)-di-trans,octa-cis-undecaprenyl diphosphate + di-trans,octa-cis-undecaprenyl diphosphate + H(+) [RHEA:23708]
Member: UDP-N-acetylmuramoyl-tripeptide--D-alanyl-D-alanine ligase (EC 6.3.2.10). Genes: murF (BerOc1_01202, A0A1J5MRM9)
  D-alanyl-D-alanine + UDP-N-acetyl-alpha-D-muramoyl-L-alanyl-gamma-D-glutamyl-meso-2,6-diaminopimelate + ATP = UDP-N-acetyl-alpha-D-muramoyl-L-alanyl-gamma-D-glutamyl-meso-2,6-diaminopimeloyl-D-alanyl-D-alanine + ADP + phosphate + H(+) [RHEA:28374]
Member: phospho-N-acetylmuramoyl-pentapeptide-transferase (EC 2.7.8.13). Genes: mraY (BerOc1_01203, A0A1J5MRQ1)
  UDP-N-acetyl-alpha-D-muramoyl-L-alanyl-gamma-D-glutamyl-meso-2,6-diaminopimeloyl-D-alanyl-D-alanine + di-trans,octa-cis-undecaprenyl phosphate = di-trans,octa-cis-undecaprenyl diphospho-N-acetyl-alpha-D-muramoyl-L-alanyl-D-glutamyl-meso-2,6-diaminopimeloyl-D-alanyl-D-alanine + UMP [RHEA:28386]
Member: undecaprenyldiphospho-muramoylpentapeptide beta-N-acetylglucosaminyltransferase (EC 2.4.1.227). Genes: murG_1 (BerOc1_01206, A0A1J5NC16)
  di-trans,octa-cis-undecaprenyl diphospho-N-acetyl-alpha-D-muramoyl-L-alanyl-D-glutamyl-meso-2,6-diaminopimeloyl-D-alanyl-D-alanine + UDP-N-acetyl-alpha-D-glucosamine = di-trans,octa-cis-undecaprenyl diphospho-[N-acetyl-alpha-D-glucosaminyl-(1->4)]-N-acetyl-alpha-D-muramoyl-L-alanyl-D-glutamyl-meso-2,6-diaminopimeloyl-D-alanyl-D-alanine + UDP + H(+) [RHEA:31227]
Other members. Genes: murJ (BerOc1_01693, A0A1J5N4K2), BerOc1_02662 (A0A1J5NG95)
